L-lysine degradation via saccharopine pathway in Geomesophilobacter sediminis

Class: Amino-acid degradation. Proteins placed by automatic annotation (unreviewed entries).

Sub-pathway: glutaryl-CoA from L-lysine
Step 6 of 6: dihydrolipoyllysine-residue succinyltransferase (EC 2.3.1.61). Genes: odhB (JFN93_17525, A0A8J7M0T3)
  N(6)-[(R)-dihydrolipoyl]-L-lysyl-[protein] + succinyl-CoA = N(6)-[(R)-S(8)-succinyldihydrolipoyl]-L-lysyl-[protein] + CoA [RHEA:15213]
